Viral life cycle - HIV-1 - Neisseria lactamica
KEGG pathway nla03250
Organism: Neisseria lactamica (Prokaryotes > Bacteria > Betaproteobacteria > Neisseria)
Projected from a reference pathway through KEGG orthologs, so not all of it need apply to this organism.
Class: Genetic Information Processing > Information processing in viruses

## Genes
* ppiA (NLA_10980): peptidyl-prolyl cis-trans isomerase A [K03767; EC 5.2.1.8]
